Organism: Hydrogenophaga PBC, genome GCF_000263795.2 (Betaproteobacteria); 12 of 14 orthologous groups of one pathway present.

- GlnS, Glutamyl-tRNA synthetase (COG0008; EC 6.1.1.17): Q5W_RS03875 (WP_009518005.1, 461 aa), Q5W_RS05870 (WP_009516847.1, 605 aa), Q5W_RS07160 (WP_069902785.1, 300 aa)
- HemA, Glutamyl-tRNA reductase (COG0373; EC 1.2.1.70): Q5W_RS02525 (WP_009516520.1, 430 aa)
- HemL, Glutamate-1-semialdehyde aminotransferase (COG0001; EC 5.4.3.8): Q5W_RS04285 (WP_138819993.1, 430 aa), Q5W_RS05135 (WP_009517197.1, 550 aa), Q5W_RS07730 (WP_158515830.1, 4202 aa), Q5W_RS16110 (WP_009517774.1, 432 aa), Q5W_RS22400 (WP_009515166.1, 454 aa)
- HemB, Delta-aminolevulinic acid dehydratase (porphobilinogen synthase) (COG0113; EC 4.2.1.24): Q5W_RS21215 (WP_035620825.1, 333 aa)
- HemC, Porphobilinogen deaminase (COG0181; EC 2.5.1.61): Q5W_RS03175 (WP_009517838.1, 311 aa)
- HemD, Uroporphyrinogen-III synthase (COG1587; EC 4.2.1.75): Q5W_RS03180 (WP_009517839.1, 275 aa)
- HemE, Uroporphyrinogen-III decarboxylase (COG0407; EC 4.1.1.37): Q5W_RS20485 (WP_009518409.1, 367 aa)
- HemF, Coproporphyrinogen III oxidase, oxygen-dependent (COG0408; EC 1.3.3.3): Q5W_RS11030 (WP_009515825.1, 306 aa)
- HemN, Coproporphyrinogen III oxidase, SAM-dependent (COG0635; EC 1.3.98.3): Q5W_RS12235 (WP_035620585.1, 465 aa), Q5W_RS15290 (WP_069902961.1, 406 aa)
- FldA, Protoporphyrinogen IX dehydrogenase (menaquionone) (COG0716; EC 1.3.5.3): Q5W_RS01015 (WP_009517331.1, 167 aa), Q5W_RS08305 (WP_069902818.1, 469 aa)
- HemJ, Protoporphyrinogen oxidase HemJ (COG1981; EC 1.3.99.-): Q5W_RS24720 (WP_009516232.1, 142 aa)
- HemH, Protoheme ferro-lyase (ferrochelatase) (COG0276; EC 4.99.1.1): Q5W_RS07495 (WP_009518330.1, 347 aa)
Not found in this genome: HemY (COG1232), CysG2 (COG1648)

Pathway or system: Heme biosynthesis.
